A KEGG organism pathway
Organism: Bordetella bronchialis (Prokaryotes > Bacteria > Betaproteobacteria > Bordetella)
The steps and any description are KEGG's general ones. This genome's genes are matched to them by orthology.

[Reaction sequence 1]
(1) Pyruvate + Thiamin diphosphate => 2-(alpha-Hydroxyethyl)thiamine diphosphate. Pyruvate + Thiamin diphosphate <=> 2-(alpha-Hydroxyethyl)thiamine diphosphate + CO2 (R00014, EC 1.2.4.1). Catalysed by pyruvate dehydrogenase E1 component: BAU06_11195, BAU06_14925.
(2) 2-(alpha-Hydroxyethyl)thiamine diphosphate + Enzyme N6-(lipoyl)lysine <=> [Dihydrolipoyllysine-residue acetyltransferase] S-acetyldihydrolipoyllysine + Thiamin diphosphate (R03270, EC 1.2.4.1). Catalysed by pyruvate dehydrogenase E1 component: BAU06_11195, BAU06_14925.
(3) [Dihydrolipoyllysine-residue acetyltransferase] S-acetyldihydrolipoyllysine <=> Acetyl-CoA + Enzyme N6-(dihydrolipoyl)lysine. Acetyl-CoA + Enzyme N6-(dihydrolipoyl)lysine <=> CoA + [Dihydrolipoyllysine-residue acetyltransferase] S-acetyldihydrolipoyllysine (R02569, EC 2.3.1.12). Catalysed by pyruvate dehydrogenase E2 component (dihydrolipoyllysine-residue acetyltransferase): BAU06_11200, BAU06_15515.
* Alternative to steps 1-3: Pyruvate => Acetyl-CoA. Pyruvate + CoA + NAD+ <=> Acetyl-CoA + CO2 + NADH + H+ (R00209, EC 1.2.1.104). Catalysed by pyruvate dehydrogenase E1 component: BAU06_11195, BAU06_14925; dihydrolipoyl dehydrogenase: BAU06_18280, BAU06_11150, BAU06_11205; pyruvate dehydrogenase E2 component (dihydrolipoyllysine-residue acetyltransferase): BAU06_11200, BAU06_15515.
(4) Enzyme N6-(dihydrolipoyl)lysine <=> Enzyme N6-(lipoyl)lysine. Enzyme N6-(dihydrolipoyl)lysine + NAD+ <=> Enzyme N6-(lipoyl)lysine + NADH + H+ (R07618, EC 1.8.1.4). Catalysed by dihydrolipoyl dehydrogenase: BAU06_18280, BAU06_11150, BAU06_11205.

[Reaction sequence 2]
(1) Acetyl-CoA <=> Acetyl phosphate. Acetyl-CoA + Orthophosphate <=> CoA + Acetyl phosphate (R00230, EC 2.3.1.8). Catalysed by phosphate acetyltransferase: BAU06_24325.
(2) Acetyl phosphate <=> Acetate. ATP + Acetate <=> ADP + Acetyl phosphate (R00315, EC 2.7.2.1). Catalysed by acetate kinase: BAU06_24330, BAU06_19385.

[Reaction sequence 3]
(1) Phosphoenolpyruvate + CO2 => Oxaloacetate. Orthophosphate + Oxaloacetate <=> H2O + Phosphoenolpyruvate + CO2 (R00345, EC 4.1.1.31). Catalysed by phosphoenolpyruvate carboxylase: BAU06_10805.
(2) Oxaloacetate <=> (S)-Malate. (S)-Malate + NAD+ <=> Oxaloacetate + NADH + H+ (R00342, EC 1.1.1.37). Catalysed by malate dehydrogenase: BAU06_18345.

[Further reactions]
* (S)-Malate <=> Pyruvate + CO2. (S)-Malate + NADP+ <=> Pyruvate + CO2 + NADPH + H+ (R00216, EC 1.1.1.40). Catalysed by malate dehydrogenase (oxaloacetate-decarboxylating)(NADP+): BAU06_18295, BAU06_04895.
* Pyruvate <=> Phosphoenolpyruvate. ATP + Pyruvate + H2O <=> AMP + Phosphoenolpyruvate + Orthophosphate (R00199, EC 2.7.9.2). Catalysed by pyruvate, water dikinase: BAU06_11695.
* Phosphoenolpyruvate => Pyruvate. ATP + Pyruvate <=> ADP + Phosphoenolpyruvate (R00200, EC 2.7.1.40). Catalysed by pyruvate kinase: BAU06_05975.
* Acetyl phosphate => Acetate. Acetyl phosphate + H2O <=> Acetate + Orthophosphate (R00317, EC 3.6.1.7). Catalysed by acylphosphatase: BAU06_00370.
* Acetate <=> Acetyl-CoA. ATP + Acetate + CoA <=> ADP + Acetyl-CoA + Orthophosphate (R00229, EC 6.2.1.13). Catalysed by acetate---CoA ligase (ADP-forming): BAU06_25865, BAU06_04185, BAU06_20825.
* Acetate <=> Acetyl adenylate. ATP + Acetate <=> Diphosphate + Acetyl adenylate (R00316, EC 6.2.1.1). Catalysed by acetyl-CoA synthetase: BAU06_08195, BAU06_08060.
* Acetyl adenylate <=> Acetyl-CoA. Acetyl adenylate + CoA <=> AMP + Acetyl-CoA (R00236, EC 6.2.1.1). Catalysed by acetyl-CoA synthetase: BAU06_08195, BAU06_08060.
* Acetyl-CoA => Acetoacetyl-CoA. 2 Acetyl-CoA <=> CoA + Acetoacetyl-CoA (R00238, EC 2.3.1.9). Catalysed by acetyl-CoA C-acetyltransferase: BAU06_08325, BAU06_04175, BAU06_00520.
* Acetyl-CoA => (S)-Malate. (S)-Malate + CoA <=> Acetyl-CoA + H2O + Glyoxylate (R00472, EC 2.3.3.9). Catalysed by malate synthase: BAU06_08565.
* Oxaloacetate => Pyruvate. Oxaloacetate <=> Pyruvate + CO2 (R00217, EC 4.1.1.112). Catalysed by oxaloacetate decarboxylase: BAU06_03205.
* Pyruvate => Acetate. Pyruvate + Ubiquinone + H2O <=> Acetate + Ubiquinol + CO2 (R03145, EC 1.2.5.1). Catalysed by pyruvate dehydrogenase (quinone): BAU06_12505, BAU06_19060.
* Acetyl-CoA => Malonyl-CoA. ATP + Acetyl-CoA + HCO3- <=> ADP + Orthophosphate + Malonyl-CoA (R00742, EC 6.4.1.2). Catalysed by acetyl-CoA carboxylase, biotin carboxylase subunit: BAU06_22635; acetyl-CoA carboxylase carboxyl transferase subunit alpha: BAU06_07165; acetyl-CoA carboxylase carboxyl transferase subunit beta: BAU06_07780; acetyl-CoA carboxylase biotin carboxyl carrier protein: BAU06_22640.
* Acetyl-CoA => alpha-Isopropylmalate. alpha-Isopropylmalate + CoA <=> Acetyl-CoA + 3-Methyl-2-oxobutanoic acid + H2O (R01213, EC 2.3.3.13). Catalysed by 2-isopropylmalate synthase: BAU06_00640.
* (R)-Lactate => Pyruvate. (R)-Lactate + 2 Ferricytochrome c <=> Pyruvate + 2 Ferrocytochrome c + 2 H+ (R00197, EC 1.1.2.4). Catalysed by D-lactate dehydrogenase (cytochrome): BAU06_16710.
* Phosphoenolpyruvate => Pyruvate. Nucleoside triphosphate + Pyruvate <=> NDP + Phosphoenolpyruvate (R02320, EC 2.7.1.40). Catalysed by pyruvate kinase: BAU06_05975.
* Oxaloacetate <=> Phosphoenolpyruvate. GTP + Oxaloacetate <=> GDP + Phosphoenolpyruvate + CO2 (R00431, EC 4.1.1.32). Catalysed by phosphoenolpyruvate carboxykinase (GTP): BAU06_10645.
* Oxaloacetate <=> Phosphoenolpyruvate. ITP + Oxaloacetate <=> IDP + Phosphoenolpyruvate + CO2 (R00726, EC 4.1.1.32). Catalysed by phosphoenolpyruvate carboxykinase (GTP): BAU06_10645.
* (S)-Malate <=> Fumarate. (S)-Malate <=> Fumarate + H2O (R01082, EC 4.2.1.2). Catalysed by fumarate hydratase, class I: BAU06_12580, BAU06_06040; fumarate hydratase subunit alpha: BAU06_07365; fumarate hydratase, class II: BAU06_06100.
* Fumarate => Succinate. Quinone + Succinate <=> Hydroquinone + Fumarate (R02164, EC 1.3.5.1). Catalysed by succinate dehydrogenase flavoprotein subunit: BAU06_07375; succinate dehydrogenase iron-sulfur subunit: BAU06_07345; succinate dehydrogenase subunit C: BAU06_07350; succinate dehydrogenase subunit D: BAU06_07355.
* (S)-Lactate => Pyruvate. (S)-Lactate + 2 Ferricytochrome c <=> Pyruvate + 2 Ferrocytochrome c + 2 H+ (R00196, EC 1.1.2.3). Catalysed by L-lactate dehydrogenase (cytochrome): BAU06_14940, lldD (BAU06_12060), BAU06_01955, lldD (BAU06_24150).
* Ethanol <=> Acetaldehyde. Ethanol + NADP+ <=> Acetaldehyde + NADPH + H+ (R00746, EC 1.1.1.2). Catalysed by alcohol dehydrogenase (NADP+): BAU06_18860.
* Acetaldehyde <=> Acetate. Acetaldehyde + NAD+ + H2O <=> Acetate + NADH + H+ (R00710, EC 1.2.1.3). Catalysed by aldehyde dehydrogenase (NAD+): BAU06_00435.
* Ethanol <=> Acetaldehyde. Ethanol + NAD+ <=> Acetaldehyde + NADH + H+ (R00754, EC 1.1.1.1). Catalysed by S-(hydroxymethyl)glutathione dehydrogenase / alcohol dehydrogenase: BAU06_00940; alcohol dehydrogenase, propanol-preferring: BAU06_19255, BAU06_13590.
* (R)-S-Lactoylglutathione => (R)-Lactate. (R)-S-Lactoylglutathione + H2O <=> Glutathione + (R)-Lactate (R01736, EC 3.1.2.6). Catalysed by hydroxyacylglutathione hydrolase: BAU06_22125.
* (R)-Lactaldehyde <=> Methylglyoxal. (R)-Lactaldehyde + NAD+ <=> Methylglyoxal + NADH + H+ (R02527, EC 1.1.1.79). Catalysed by glyoxylate/hydroxypyruvate reductase: BAU06_18970, BAU06_20570, BAU06_13855.
* (R)-S-Lactoylglutathione <=> Methylglyoxal. (R)-S-Lactoylglutathione <=> Glutathione + Methylglyoxal (R02530, EC 4.4.1.5). Catalysed by lactoylglutathione lyase: BAU06_05990.

[Compounds on the reference map, across all species]
Pyruvate; Acetyl-CoA; Acetate; Oxaloacetate; Succinate; Formate; Thiamin diphosphate; Phosphoenolpyruvate; Malonyl-CoA; Acetaldehyde; Fumarate; (S)-Malate; (S)-Lactate; Acetyl phosphate; (R)-Lactate; Acetoacetyl-CoA; (S)-Lactaldehyde; Ethanol; Methylglyoxal; (R)-Lactaldehyde; (R)-2-Hydroxybutane-1,2,4-tricarboxylate; (R)-2-Ethylmalate; alpha-Isopropylmalate; Acetylenedicarboxylate; (R)-S-Lactoylglutathione; 2-Hydroxyethylenedicarboxylate; 2-(alpha-Hydroxyethyl)thiamine diphosphate; Acetyl adenylate; 2-Propylmalate; Enzyme N6-(lipoyl)lysine; Enzyme N6-(dihydrolipoyl)lysine; [Dihydrolipoyllysine-residue acetyltransferase] S-acetyldihydrolipoyllysine

The pathway described above: Pyruvate metabolism - Bordetella bronchialis
KEGG pathway bbro00620
Class: Metabolism > Carbohydrate metabolism

[Modules complete in this genome]
* Phosphate acetyltransferase-acetate kinase pathway, acetyl-CoA => acetate (M00579)
* CAM (Crassulacean acid metabolism), dark (M00168)
* Pyruvate oxidation, pyruvate => acetyl-CoA (M00307)

[Related pathways]
* Glycolysis / Gluconeogenesis; Citrate cycle (TCA cycle); Fatty acid biosynthesis; Alanine, aspartate and glutamate metabolism; Glycine, serine and threonine metabolism; Valine, leucine and isoleucine biosynthesis; Lysine biosynthesis; Glyoxylate and dicarboxylate metabolism; Propanoate metabolism; Butanoate metabolism; Nicotinate and nicotinamide metabolism
